CTP biosynthesis via de novo pathway in Vigna radiata var. radiata

Class: Pyrimidine metabolism. Proteins placed by automatic annotation (unreviewed entries).

Sub-pathway: CTP from UDP
Step 2 of 2: CTP synthase (glutamine hydrolyzing) (EC 6.3.4.2). Genes: LOC106752961 (A0A1S3T8Z2), LOC106762417 (A0A1S3U744), LOC106765403 (A0A1S3UHI5), LOC106772390 (A0A1S3V7J4)
  UTP + L-glutamine + ATP + H2O = CTP + L-glutamate + ADP + phosphate + 2 H(+) [RHEA:26426]

Not placed at a step:
Other members. Genes: LOC106763485 (A0A1S3UAW5), LOC106771642 (A0A1S3V4A6)
